UDP-alpha-D-xylose biosynthesis in Zalophus californianus

Class: Nucleotide-sugar biosynthesis. Proteins placed by automatic annotation (unreviewed entries).

Sub-pathway: UDP-alpha-D-xylose from UDP-alpha-D-glucuronate
Step 1 of 1: UDP-glucuronate decarboxylase (EC 4.1.1.35). Genes: UXS1 (A0A6J2FH81)
  UDP-alpha-D-glucuronate + H(+) = UDP-alpha-D-xylose + CO2 [RHEA:23916]
